L-valine biosynthesis in Chengkuizengella marina

Class: Amino-acid biosynthesis. Proteins placed by automatic annotation (unreviewed entries).

Sub-pathway: L-valine from pyruvate
Step 1 of 4: acetolactate synthase (EC 2.2.1.6). Genes: ilvB (ERL59_09260, A0A6N9Q2W8), ilvN (ERL59_09255, A0A6N9Q2Y9)
  2 pyruvate + H(+) = (2S)-2-acetolactate + CO2 [RHEA:25249]
Step 2 of 4: ketol-acid reductoisomerase (NADP(+)) (EC 1.1.1.86); ketol-acid reductoisomerase [NAD(P)(+)] (EC 1.1.1.383). Genes: ilvC (ERL59_09250, A0A6N9Q2X0)
  (2R)-2,3-dihydroxy-3-methylbutanoate + NADP(+) = (2S)-2-acetolactate + NADPH + H(+) [RHEA:22068]
  (2R,3R)-2,3-dihydroxy-3-methylpentanoate + NADP(+) = (S)-2-ethyl-2-hydroxy-3-oxobutanoate + NADPH + H(+) [RHEA:13493]
Step 3 of 4: dihydroxy-acid dehydratase (EC 4.2.1.9). Genes: ilvD (ERL59_05730, A0A6N9Q206)
  (2R,3R)-2,3-dihydroxy-3-methylpentanoate = (S)-3-methyl-2-oxopentanoate + H2O [RHEA:27694]
  (2R)-2,3-dihydroxy-3-methylbutanoate = 3-methyl-2-oxobutanoate + H2O [RHEA:24809]
Step 4 of 4: branched-chain-amino-acid transaminase (EC 2.6.1.42). Genes: ilvE (ERL59_12545, A0A6N9Q4P5)
  L-isoleucine + 2-oxoglutarate = (S)-3-methyl-2-oxopentanoate + L-glutamate [RHEA:24801]
  L-valine + 2-oxoglutarate = 3-methyl-2-oxobutanoate + L-glutamate [RHEA:24813]
  L-leucine + 2-oxoglutarate = 4-methyl-2-oxopentanoate + L-glutamate [RHEA:18321]
Step 4 of 4: branched-chain-amino-acid transaminase (EC 2.6.1.42). Genes: ilvE (ERL59_12410, A0A6N9Q4R1)
  L-valine + 2-oxoglutarate = 3-methyl-2-oxobutanoate + L-glutamate [RHEA:24813]
  L-isoleucine + 2-oxoglutarate = (S)-3-methyl-2-oxopentanoate + L-glutamate [RHEA:24801]
  L-leucine + 2-oxoglutarate = 4-methyl-2-oxopentanoate + L-glutamate [RHEA:18321]
